# RNA processing > messenger ribonucleoparticle (mRNP) export > TREX/THO mRNP trafficking complex > mRNA export adaptor activities

Organism: Calamus simplicifolius
Source: MapMan bin assignment (PLAZA 5.0)

RNA processing > messenger ribonucleoparticle (mRNP) export > TREX/THO mRNP trafficking complex > mRNA export adaptor activities > mRNA-binding adaptor (ALY/Tho4) (4):
CALSI_Maker00030684, CALSI_Maker00018422, CALSI_Maker00045544, CALSI_Maker00049994

RNA processing > messenger ribonucleoparticle (mRNP) export > TREX/THO mRNP trafficking complex > mRNA export adaptor activities > UAP56-associated factor (UIEF) (2):
CALSI_Maker00018681, CALSI_Maker00027465

Identifier: 16.10.1.2
Parent bin: RNA processing > messenger ribonucleoparticle (mRNP) export > TREX/THO mRNP trafficking complex
Child terms with annotated genes: RNA processing > messenger ribonucleoparticle (mRNP) export > TREX/THO mRNP trafficking complex > mRNA export adaptor activities > mRNA-binding adaptor (ALY/Tho4) (4); RNA processing > messenger ribonucleoparticle (mRNP) export > TREX/THO mRNP trafficking complex > mRNA export adaptor activities > UAP56-associated factor (UIEF) (2)
